One subsystem of AGORA2 Delftia acidovorans CCUG 15835, a genome-scale metabolic model of Delftia acidovorans CCUG 15835, version 2.01: 8 reactions and 7 genes.

1. 1-beta-Aspartyl-N-acetyl-D-glucosaminylamine L-asparaginohydrolase
   N4-(Acetyl-Beta-D-Glucosaminyl)Asparagine + Water <-> N-acetyl-D-glucosamine + L-asparagine  (cytosol)
   Genes: WP_016451089.1

2. CMP-N-acetylneuraminate:alpha-N-acetylneuraminyl-2,3-beta-D-galactoside alpha-2,8-N-acetylneuraminyltransferase
   CMP-N-acetyl-beta-neuraminate(2-) + alpha-N-acetylneuraminosyl-(2->3)-beta-D-galactosyl-(1->4)-beta-D-glucosylceramide(1-) <-> CMP + GD3 + proton  (cytosol)
   Genes: HMPREF9702_RS26395

3. CMP-N-acetylneuraminate:alpha-N-acetylneuraminyl-2,3-beta-D-galactoside alpha-2,8-N-acetylneuraminyltransferase
   alpha-N-Acetylneuraminyl-2,3-beta-D-galactosyl-R + CMP-N-acetyl-beta-neuraminate(2-) <-> alpha-N-Acetylneuraminyl-2,8-alpha-N-acetylneuraminyl-2,3-beta-D- galactosyl-R + CMP + proton  (cytosol)
   Genes: HMPREF9702_RS26395

4. Acylneuraminyl hydrolase
   N-acetylneuraminate + GT1b <-> GQ1 + Water  (cytosol)
   Genes: HMPREF9702_RS25445

5. Acylneuraminyl hydrolase
   N-acetylneuraminate + D-galactosyl-N-acylsphingosine + proton <-> N-Acetylneuraminyl-Galactosylceramide + Water  (cytosol)
   Genes: HMPREF9702_RS25445

6. beta-L-galactose-1-phosphate phosphohydrolase
   D-galactopyranose 1-phosphate + Water <-> L-Galactose + hydrogenphosphate  (cytosol)
   Genes: WP_016452717.1

7. Acyl-CoA:beta-D-galactoside 6-acetyltransferase
   Acetyl-CoA + beta-D-Galactoside <-> 6-Acetyl-beta-D-galactoside + Coenzyme A  (cytosol)
   Genes: WP_016445781.1

8. UDP-alpha-D-galactose:D-galactosyl-(1->4)-beta-D-glucosyl-R 3-beta-galactosyltransferase
   D-Galactosyl-1,4-beta-D-glucosyl-R + UDP-D-galactose(2-) <-> D-Galactosyl-1,3-beta-D-galactosyl-1,4-beta-D-glucosyl-R + proton + UDP  (cytosol)
   Genes: HMPREF9702_RS04290 or WP_016447478.1

Subsystem: N-glycan degradation